Acylglycerides metabolism in Mus musculus
Subsystem of 10090 (GEMsforTrophicLevels), a genome-scale metabolic model of Mus musculus. It holds 21 reactions and 36 genes.

- chylomicron -> chylomicron remnant + 77243 TAG-chylomicron pool in the extracellular. HMR_0001 (EC 3.1.1.34, 3.1.1.23), encoded by Lpl or Sdc1 or Gpihbp1 or Abhd6 or Hspg2 or Abhd12 or Mgll. PMID 3942763, 1279089, 5057882, 8728311, 16200213.
- H2O + TAG-chylomicron pool -> 1,2-diacylglycerol-chylomicron pool + fatty acid-chylomicron pool in the extracellular. Lipoprotein Lipase (EC 3.1.1.34), encoded by Lpl.
- 1,2-diacylglycerol-chylomicron pool + H2O -> 1-acylglycerol-chylomicron pool + fatty acid-chylomicron pool in the extracellular. Triacylglycerol Lipase (EC 3.1.1.3), encoded by Lipe or Lipf or Pnliprp2 or Pnpla2 or Cel or Aadac or Lipc or Dagla or Daglb or Pnpla3 or Pnliprp1 or Pnlip or Lipg.
- 1-acylglycerol-chylomicron pool + H2O -> glycerol + fatty acid-chylomicron pool in the cytosol. HMR_0005 (EC 3.1.1.23), encoded by Abhd6 or Abhd12 or Mgll.
- FAD + sn-glycerol-3-phosphate -> DHAP + FADH2 in the mitochondria. HMR_0449 (EC 1.1.5.3), encoded by Gpd2. PMID 7821823, 8687421, 8163052.
- 1,2-diacylglycerol-LD-PI pool + H2O -> 1-acylglycerol-LD-PI pool + H+ + fatty acid pool in the cytosol. HMR_0668 (EC 3.1.1.3), encoded by Lipe or Lipf or Pnliprp2 or Pnpla2 or Cel or Aadac or Lipc or Dagla or Daglb or Pnpla3 or Pnliprp1 or Pnlip or Lipg. PMID 11812220, 15224187.
- 1-acylglycerol-LD-PI pool + H2O -> glycerol + H+ + fatty acid pool in the cytosol. HMR_0683 (EC 3.1.1.23), encoded by Abhd6 or Abhd12 or Mgll. PMID 15272052, 8526865, 889853, 9341166.
- 1,2-diacylglycerol-LD-PC pool + H2O -> 1-acylglycerol-LD-PC pool + H+ + fatty acid pool in the cytosol. HMR_0669 (EC 3.1.1.3), encoded by Lipe or Lipf or Pnliprp2 or Pnpla2 or Cel or Aadac or Lipc or Dagla or Daglb or Pnpla3 or Pnliprp1 or Pnlip or Lipg. PMID 11812220, 15224187.
- 1-acylglycerol-LD-PC pool + H2O -> glycerol + H+ + fatty acid pool in the cytosol. HMR_0680 (EC 3.1.1.23), encoded by Abhd6 or Abhd12 or Mgll. PMID 15272052, 8526865, 889853, 9341166.
- 1,2-diacylglycerol-LD-PE pool + H2O -> 1-acylglycerol-LD-PE pool + H+ + fatty acid pool in the cytosol. HMR_0670 (EC 3.1.1.3), encoded by Lipe or Lipf or Pnliprp2 or Pnpla2 or Cel or Aadac or Lipc or Dagla or Daglb or Pnpla3 or Pnliprp1 or Pnlip or Lipg. PMID 11812220, 15224187.
- 1-acylglycerol-LD-PE pool + H2O -> glycerol + H+ + fatty acid pool in the cytosol. HMR_0681 (EC 3.1.1.23), encoded by Abhd6 or Abhd12 or Mgll. PMID 15272052, 8526865, 889853, 9341166.
- 1,2-diacylglycerol-LD-PS pool + H2O -> 1-acylglycerol-LD-PS pool + H+ + fatty acid pool in the cytosol. HMR_0671 (EC 3.1.1.3), encoded by Lipe or Lipf or Pnliprp2 or Pnpla2 or Cel or Aadac or Lipc or Dagla or Daglb or Pnpla3 or Pnliprp1 or Pnlip or Lipg. PMID 11812220, 15224187.
- 1-acylglycerol-LD-PS pool + H2O -> glycerol + H+ + fatty acid pool in the cytosol. HMR_0682 (EC 3.1.1.23), encoded by Abhd6 or Abhd12 or Mgll. PMID 15272052, 8526865, 889853, 9341166.
- 1,2-diacylglycerol-LD-SM pool + H2O -> 1-acylglycerol-LD-SM pool + H+ + fatty acid pool in the cytosol. Triacylglycerol Lipase (EC 3.1.1.3), encoded by Lipe or Lipf or Pnliprp2 or Pnpla2 or Cel or Aadac or Lipc or Dagla or Daglb or Pnpla3 or Pnliprp1 or Pnlip or Lipg. PMID 11812220, 15224187.
- 1-acylglycerol-LD-SM pool + H2O -> glycerol + H+ + fatty acid pool in the cytosol. HMR_0684 (EC 3.1.1.23), encoded by Abhd6 or Abhd12 or Mgll. PMID 15272052, 8526865, 889853, 9341166.
- DHAP + acyl-CoA pool -> acylglycerone-phosphate + CoA in the cytosol. HMR_7588 (EC 2.3.1.42), encoded by Gnpat.
- 1,2-diacylglycerol-LD-TAG pool + ATP -> ADP + H+ + phosphatidate-LD-TAG pool in the cytosol. HMR_0604 (EC 2.7.1.107), encoded by Dgke or Dgkq or Dgkg or Dgka or Dgkh or Dgkb or Dgki or Dgkz or Dgkk or Dgkd.
- 1,2-diacylglycerol-LD-TAG pool + acyl-CoA pool -> CoA + TAG-LD pool in the cytosol. HMR_0605 (EC 2.3.1.20, 2.3.1.22), encoded by Mogat1 or Dgat1 or Dgat2 or Mogat2. PMID 9789033.
- H2O + TAG-LD pool -> 1,2-diacylglycerol-LD-TAG pool + H+ + fatty acid pool in the cytosol. HMR_0665 (EC 3.1.1.3), encoded by Lipe or Lipf or Pnliprp2 or Pnpla2 or Cel or Aadac or Lipc or Dagla or Daglb or Pnpla3 or Pnliprp1 or Pnlip or Lipg. PMID 11812220, 15224187.
- 1,2-diacylglycerol-LD-TAG pool + H2O -> 1-acylglycerol-LD-TG1 pool + H+ + fatty acid pool in the cytosol. HMR_0667 (EC 3.1.1.3), encoded by Lipe or Lipf or Pnliprp2 or Pnpla2 or Cel or Aadac or Lipc or Dagla or Daglb or Pnpla3 or Pnliprp1 or Pnlip or Lipg. PMID 11812220, 15224187.
- 1-acylglycerol-LD-TG1 pool + H2O -> glycerol + H+ + fatty acid pool in the cytosol. HMR_0679 (EC 3.1.1.23), encoded by Abhd6 or Abhd12 or Mgll. PMID 15272052, 8526865, 889853, 9341166.